Urea degradation in Nitrogeniibacter mangrovi

Class: Nitrogen metabolism. Proteins placed by automatic annotation (unreviewed entries).

Sub-pathway: CO(2) and NH(3) from urea (urease route)
Step 1 of 1: urease (EC 3.5.1.5). Genes: ureA (G3580_07030, A0A6C1B1C8), ureC (G3580_07020, A0A6C1B355), ureB (G3580_07025, A0A6C1B559)
  urea + 2 H2O + H(+) = hydrogencarbonate + 2 NH4(+) [RHEA:20557]
